Protein homeostasis > proteolysis > metallopeptidase activities > aminopeptidase activities > M24-class methionyl aminopeptidase (MAP1)
Saccharum spontaneum, MapMan bin assignment (PLAZA 5.0)

Identifier: 19.4.5.6.1
Parent bin: Protein homeostasis > proteolysis > metallopeptidase activities > aminopeptidase activities

Genes assigned to this bin (18):
- Sspon.01G0021050-1A
- Sspon.01G0044430-1B
- Sspon.02G0006810-1A
- Sspon.02G0006810-2C
- Sspon.02G0006810-3D
- Sspon.04G0002780-3C
- Sspon.04G0002790-1A
- Sspon.04G0002790-2C
- Sspon.05G0031050-1C
- Sspon.05G0031050-1P
- Sspon.05G0031050-2D
- Sspon.05G0031050-2P
- Sspon.06G0009130-1A
- Sspon.06G0009130-2B
- Sspon.06G0009130-3C
- Sspon.06G0009130-4D
- Sspon.07G0005330-1A
- Sspon.07G0005330-2B
